Pathway: Ribosome - Frederiksenia canicola
KEGG pathway fcl03010
Organism: Frederiksenia canicola (Prokaryotes > Bacteria > other Gammaproteobacteria > Frederiksenia)
Projected from a reference pathway through KEGG orthologs, so not all of it need apply to this organism.
Class: Genetic Information Processing > Translation

## Genes
  A4G17_07590: 30S ribosomal protein S1 [K02945]
  A4G17_08735: 30S ribosomal protein S2 [K02967]
  A4G17_02840: 30S ribosomal protein S3 [K02982]
  A4G17_02930: 30S ribosomal protein S4 [K02986]
  A4G17_02895: 30S ribosomal protein S5 [K02988]
  A4G17_05100: 30S ribosomal protein S6 [K02990]
  A4G17_03745: 30S ribosomal protein S7 [K02992]
  A4G17_02880: 30S ribosomal protein S8 [K02994]
  A4G17_08225: 30S ribosomal protein S9 [K02996]
  A4G17_02805: 30S ribosomal protein S10 [K02946]
  A4G17_02925: 30S ribosomal protein S11 [K02948]
  A4G17_03740: 30S ribosomal protein S12 [K02950]
  A4G17_02920: 30S ribosomal protein S13 [K02952]
  rpsN (A4G17_02875): 30S ribosomal protein S14 [K02954]
  A4G17_04845: 30S ribosomal protein S15 [K02956]
  A4G17_02780: 30S ribosomal protein S16 [K02959]
  A4G17_02855: 30S ribosomal protein S17 [K02961]
  A4G17_05110: 30S ribosomal protein S18 [K02963]
  A4G17_02830: 30S ribosomal protein S19 [K02965]
  A4G17_01020: 30S ribosomal protein S20 [K02968]
  A4G17_00700: 30S ribosomal protein S21 [K02970]
  A4G17_02035: 50S ribosomal protein L1 [K02863]
  A4G17_02825: 50S ribosomal protein L2 [K02886]
  A4G17_02810: 50S ribosomal protein L3 [K02906]
  A4G17_02815: 50S ribosomal protein L4 [K02926]
  A4G17_02870: 50S ribosomal protein L5 [K02931]
  A4G17_02885: 50S ribosomal protein L6 [K02933]
  A4G17_02010: 50S ribosomal protein L7/L12 [K02935]
  A4G17_05115: 50S ribosomal protein L9 [K02939]
  A4G17_02015: 50S ribosomal protein L10 [K02864]
  A4G17_02040: 50S ribosomal protein L11 [K02867]
  A4G17_08230: 50S ribosomal protein L13 [K02871]
  A4G17_02860: 50S ribosomal protein L14 [K02874]
  A4G17_02905: 50S ribosomal protein L15 [K02876]
  A4G17_02845: 50S ribosomal protein L16 [K02878]
  A4G17_02940: 50S ribosomal protein L17 [K02879]
  A4G17_02890: 50S ribosomal protein L18 [K02881]
  A4G17_02795: 50S ribosomal protein L19 [K02884]
  A4G17_09365: 50S ribosomal protein L20 [K02887]
  A4G17_01240: 50S ribosomal protein L21 [K02888]
  A4G17_02835: 50S ribosomal protein L22 [K02890]
  A4G17_02820: 50S ribosomal protein L23 [K02892]
  A4G17_02865: 50S ribosomal protein L24 [K02895]
  A4G17_08820: 50S ribosomal protein L25 [K02897]
  A4G17_01245: 50S ribosomal protein L27 [K02899]
  A4G17_01330: 50S ribosomal protein L28 [K02902]
  A4G17_02850: 50S ribosomal protein L29 [K02904]
  A4G17_02900: 50S ribosomal protein L30 [K02907]
  A4G17_04205: 50S ribosomal protein L31 [K02909]
  A4G17_06150: 50S ribosomal protein L31 [K02909]
  A4G17_03640: 50S ribosomal protein L32 [K02911]
  A4G17_01325: 50S ribosomal protein L33 [K02913]
  A4G17_01305: 50S ribosomal protein L34 [K02914]
  A4G17_09370: 50S ribosomal protein L35 [K02916]
  A4G17_02915: 50S ribosomal protein L36 [K02919]
  A4G17_04210: 50S ribosomal protein L36 [K02919]
  A4G17_00585: 16S ribosomal RNA [K01977]
  A4G17_03580: 16S ribosomal RNA [K01977]
  A4G17_03160: 16S ribosomal RNA [K01977]
  A4G17_04350: 16S ribosomal RNA [K01977]
  A4G17_02375: 16S ribosomal RNA [K01977]
  A4G17_05395: 16S ribosomal RNA [K01977]
  A4G17_00570: 23S ribosomal RNA [K01980]
  A4G17_05405: 23S ribosomal RNA [K01980]
  A4G17_04365: 23S ribosomal RNA [K01980]
  A4G17_02390: 23S ribosomal RNA [K01980]
  A4G17_03170: 23S ribosomal RNA [K01980]
  A4G17_03590: 23S ribosomal RNA [K01980]
  rrf (A4G17_03180): 5S ribosomal RNA [K01985]
  rrf (A4G17_00565): 5S ribosomal RNA [K01985]
  rrf (A4G17_02395): 5S ribosomal RNA [K01985]
  rrf (A4G17_03175): 5S ribosomal RNA [K01985]
  rrf (A4G17_03595): 5S ribosomal RNA [K01985]
  rrf (A4G17_04370): 5S ribosomal RNA [K01985]
  rrf (A4G17_05410): 5S ribosomal RNA [K01985]
